Dimethylallyl diphosphate biosynthesis in Rodentibacter heidelbergensis

Class: Isoprenoid biosynthesis. Proteins placed by automatic annotation (unreviewed entries).

Sub-pathway: dimethylallyl diphosphate from (2E)-4-hydroxy-3-methylbutenyl diphosphate
Step 1 of 1: 4-hydroxy-3-methylbut-2-enyl diphosphate reductase (EC 1.17.7.4). Genes: ispH (BKK48_03530, A0A1V3IA28)
  isopentenyl diphosphate + 2 oxidized [2Fe-2S]-[ferredoxin] + H2O = (2E)-4-hydroxy-3-methylbut-2-enyl diphosphate + 2 reduced [2Fe-2S]-[ferredoxin] + 2 H(+) [RHEA:24488]
  dimethylallyl diphosphate + 2 oxidized [2Fe-2S]-[ferredoxin] + H2O = (2E)-4-hydroxy-3-methylbut-2-enyl diphosphate + 2 reduced [2Fe-2S]-[ferredoxin] + 2 H(+) [RHEA:24825]
